MapMan bin: Protein modification > glycosylation > N-linked glycosylation > DPMS dolichol-phosphate-mannose synthase complex > membrane-anchor component DPMS3
Species: Tarenaya hassleriana
Database: MapMan bin assignment (PLAZA 5.0)
Identifier: 18.1.1.2.3
Parent bin: Protein modification > glycosylation > N-linked glycosylation > DPMS dolichol-phosphate-mannose synthase complex

Genes assigned to this bin (1):
- THA.LOC104802658
